Peroxisomal fatty acid beta-oxidation in Ascosphaera apis ARSEF 7405

Class: Lipid metabolism. Proteins placed by automatic annotation (unreviewed entries).

Member: acyl-CoA oxidase (EC 1.3.3.6). Genes: AAP_00913 (A0A166PJY6)
  a 2,3-saturated acyl-CoA + O2 = a (2E)-enoyl-CoA + H2O2 [RHEA:38959]
